Central Metabolism in Desulfosporosinus lacus DSM 15449
Subsystem of EMBL GEMs Desulfosporosinus lacus DSM 15449, a genome-scale metabolic model of Desulfosporosinus lacus DSM 15449. It holds 6 reactions and 6 genes.
The model file names no subsystems; reactions are grouped by the subsystem or pathway that their identifiers have in BiGG, VMH, KEGG or MetaCyc, so a group may be only a fragment of its pathway.

- Butanoyl-CoA <=> Isobutyryl-CoA in the cytosol. Isobutyryl-CoA mutase (EC 5.4.99.13), encoded by WP_073029790.1 and WP_073029791.1.
- Myo-Inositol + NAD+ => H+ + NADH + 2-Inosose in the cytosol. Inositol 2-dehydrogenase (EC 1.1.1.18), encoded by WP_073027819.1.
- Acetoacetate + Succinyl-CoA => Acetoacetyl-CoA + Succinate in the cytosol. 3-oxoacid CoA-transferase (Succinyl-CoA: acetoacetate) (EC 2.8.3.5), encoded by WP_073031195.1.
- Gamma-hydroxybutyrate + Succinyl-CoA <=> Succinate + 4-Hydroxybutanoyl-CoA in the cytosol. 3-oxoacid CoA-transferase (Succinyl-CoA: 4-hydroxybutanoate), encoded by WP_073031195.1.
- ATP + Phosphate + Pyruvate => AMP + H+ + Phosphoenolpyruvate + Diphosphate in the cytosol. Pyruvate,phosphate dikinase. (EC 2.7.9.1), encoded by WP_073028626.1.
- Vinylacetyl-CoA <=> Crotonoyl-CoA in the cytosol. Vinylacetyl-CoA Delta-isomerase (EC 5.3.3.3), encoded by WP_073029970.1.

Genes: WP_073029790.1, WP_073029791.1, WP_073027819.1, WP_073031195.1, WP_073028626.1, WP_073029970.1